A KEGG organism pathway
Organism: Glossina fuscipes (tsetse fly) (Eukaryotes > Animals > Insects > Diptera)
Genes are placed on KEGG's reference pathway by orthology. The organism may not use every step.

Interactions and regulation (reference wiring, genes placed by orthology)
Key: -> activation, -| inhibition, => induced expression, =| repressed expression, --- binding, -+- dissociation, ..> indirect effect, -/- lost interaction, ... state change.
babo phosphorylates Smox
the complex of EndoA/EndoB + Cbl --- Egfr group (Egfr, 119631531 [FGFR2], 119643360 [IGF1R], 119644342 [IGF1R], 119644348 [IGF1R])
the complex of lqf + Eps-15 --- Egfr group
Cbl group (Cbl, Nedd4, Traf6, elgi, Smurf, Su(dx)) ubiquitinates Egfr group
Vps45 --- Rbsn-5
Rbsn-5 --- Past1
Past1 --- Rip11
Rip11 --- Rab11
Vps60 --- Vps4
Vps4 --- Vta1
119639910 [CHMP7]/119643329 [CHMP7] --- shrb
shrb --- ALiX
Chmp1/119638146 [CHMP1] --- the complex of Vps4 + Vta1; Vps2/CHMP2B
Hrs --- Stam
Mvb12 --- ALiX

Genes
Arf51F (119635935): ADP-ribosylation factor 6 [K07941]
PIP5K59B (119635673): phosphatidylinositol 4-phosphate 5-kinase type-1 gamma isoform X1 [K00889; EC 2.7.1.68]
sktl (119636135): phosphatidylinositol 4-phosphate 5-kinase type-1 alpha [K00889; EC 2.7.1.68]
PIP4K (119643799): phosphatidylinositol 5-phosphate 4-kinase type-2 beta [K00889; EC 2.7.1.68]
shi (119644468): dynamin isoform X1 [K01528; EC 3.6.5.5]
Chc (119645191): clathrin heavy chain [K04646]
AP-2alpha (119633333): AP-2 complex subunit alpha [K11824]
119640511: AP-2 complex subunit alpha-like [K11824]
AP-2mu (119638896): AP-2 complex subunit mu [K11826]
AP-2sigma (119638867): AP-2 complex subunit sigma [K11827]
babo (119640926): TGF-beta receptor type-1 isoform X1 [K04674; EC 2.7.11.30]
Sara (119636459): zinc finger FYVE domain-containing protein 9 [K04679]
Smox (119641546): mothers against decapentaplegic homolog 3 [K23605]
Egfr (119636171): epidermal growth factor receptor isoform X1 [K04361; EC 2.7.10.1]
119631531: fibroblast growth factor receptor homolog 1 [K05093; EC 2.7.10.1]
119643360: LOW QUALITY PROTEIN: insulin-like receptor [K05087; EC 2.7.10.1]
119644342: LOW QUALITY PROTEIN: insulin-like receptor [K05087; EC 2.7.10.1]
119644348: LOW QUALITY PROTEIN: insulin-like receptor [K05087; EC 2.7.10.1]
Cbl (119645235): E3 ubiquitin-protein ligase CBL-B-B [K04707; EC 2.3.2.27]
EndoA (119635140): endophilin-A [K11247]
EndoB (119641855): endophilin-B1 [K11248]
119644146: bridging integrator 2-like [K12562]
119644148: bridging integrator 2-like [K12562]
lqf (119643697): epsin-2 isoform X1 [K12471]
Eps-15 (119635665): epidermal growth factor receptor substrate 15-like 1 isoform X1 [K12472]
119639116: protein spartin [K19366]
Nedd4 (119645362): E3 ubiquitin-protein ligase Nedd-4 isoform X1 [K10591; EC 2.3.2.26]
Traf6 (119641147): TNF receptor-associated factor 6 [K03175; EC 2.3.2.27]
elgi (119632181): E3 ubiquitin-protein ligase NRDP1 [K11981; EC 2.3.2.27]
Smurf (119633491): E3 ubiquitin-protein ligase Smurf1 [K04678; EC 2.3.2.26]
Su(dx) (119633123): E3 ubiquitin-protein ligase Su(dx) [K05633; EC 2.3.2.26]
119633263: low density lipoprotein receptor adapter protein 1-like [K12474]
Dab (119645018): protein disabled isoform X1 [K12475]
Gprk1 (119641238): G protein-coupled receptor kinase 1 isoform X1 [K00910; EC 2.7.11.15]
Gprk2 (119638204): G protein-coupled receptor kinase 2 isoform X1 [K08291; EC 2.7.11.16]
krz (119634826): beta-arrestin-1 [K04439]
WASp (119640092): neural Wiskott-Aldrich syndrome protein [K23612]
Arp2 (119639790): actin-related protein 2 isoform X1 [K17260]
Arp3 (119645387): actin-related protein 3 [K18584]
Arpc1 (119640614): actin-related protein 2/3 complex subunit 1A-B [K05757]
Arpc2 (119640524): actin-related protein 2/3 complex subunit 2 [K05758]
Arpc3A (119638545): actin-related protein 2/3 complex subunit 3 [K05756]
119637384: actin-related protein 2/3 complex subunit 4-like [K05755]
Arpc4 (119642899): actin-related protein 2/3 complex subunit 4 [K05755]
Arpc5 (119633688): actin-related protein 2/3 complex subunit 5-C [K05754]
Hsc70-1 (119632518): heat shock 70 kDa protein cognate 4 [K03283]
119641924: heat shock 70 kDa protein cognate 2-like [K03283]
119641976: heat shock protein 68-like [K03283]
119641999: heat shock protein 68-like [K03283]
119642057: LOW QUALITY PROTEIN: heat shock 70 kDa protein cognate 4-like [K03283]
119642058: LOW QUALITY PROTEIN: heat shock 70 kDa protein cognate 4-like [K03283]
SWIP (119643888): WASH complex subunit 4 [K18465]
Strump (119631545): WASH complex subunit homolog 5 isoform X1 [K18464]
wash (119636424): WASH complex subunit 1 [K18461]
CCDC53 (119634080): WASH complex subunit 3 isoform X1 [K18463]
cpa (119635718): F-actin-capping protein subunit alpha [K10364]
cpb (119635363): F-actin-capping protein subunit beta [K10365]
Vps29 (119633839): vacuolar protein sorting-associated protein 29 [K18467]
Vps26 (119638834): vacuolar protein sorting-associated protein 26 [K18466]
Vps35 (119640954): vacuolar protein sorting-associated protein 35 [K18468]
Snx3 (119635121): sorting nexin-12 [K17918]
119634321: STAM-binding protein-like isoform X1 [K11866; EC 3.4.19.12]
Rab7 (119642324): ras-related protein rab7 [K07897; EC 3.6.5.2]
Hrs (119633966): hepatocyte growth factor-regulated tyrosine kinase substrate isoform X1 [K12182]
Stam (119641857): signal transducing adapter molecule 1 isoform X1 [K04705]
TSG101 (119631283): tumor susceptibility gene 101 protein [K12183]
Mvb12 (119641079): multivesicular body subunit 12A [K12186]
Vps28 (119636907): vacuolar protein sorting-associated protein 28 homolog [K12184]
Vsp37A (119632324): vacuolar protein sorting-associated protein 37A [K12185]
Vps37B (119638113): vacuolar protein sorting-associated protein 37B [K12185]
lsn (119641948): vacuolar-sorting protein SNF8 [K12188]
Vps36 (119631779): vacuolar protein-sorting-associated protein 36 [K12190]
Vps25 (119639787): vacuolar protein-sorting-associated protein 25 [K12189]
Vps20 (119636440): charged multivesicular body protein 6-A isoform X1 [K12195]
119640028: uncharacterized protein LOC119640028 [K12195]
shrb (119636158): charged multivesicular body protein 4b [K12194]
Vps24 (119635031): charged multivesicular body protein 3 [K12193]
Vps2 (119638388): charged multivesicular body protein 2a [K12191]
CHMP2B (119645264): charged multivesicular body protein 2b-B [K12192]
119639910: charged multivesicular body protein 7-like [K15053]
119643329: charged multivesicular body protein 7-like [K15053]
Vps4 (119643207): vacuolar protein sorting-associated protein 4B [K12196]
Vta1 (119631597): vacuolar protein sorting-associated protein VTA1 homolog isoform X1 [K12199]
Chmp1 (119631995): charged multivesicular body protein 1b [K12197]
119638146: charged multivesicular body protein 1b-like [K12197]
Vps60 (119645201): charged multivesicular body protein 5 [K12198]
Ist1 (119632163): IST1 homolog isoform X1 [K19476]
ALiX (119638751): programmed cell death 6-interacting protein [K12200]
Lerp (119634480): cation-independent mannose-6-phosphate receptor [K06564]
Snx1 (119633461): sorting nexin-2 [K17917]
Snx6 (119640334): sorting nexin-32 isoform X1 [K17920]
Src64B (119631921): tyrosine-protein kinase Src64B [K05704; EC 2.7.10.2]
Rho1 (119636568): ras-like GTP-binding protein Rho1 isoform X1 [K04513]
Rab5 (119633212): ras-related protein Rab-5B [K07888, K07889]
Rbpn-5 (119641201): rab GTPase-binding effector protein 1 [K12480]
Rbsn-5 (119637647): rabenosyn-5 isoform X1 [K12481]
119641831: RUN and FYVE domain-containing protein 2 isoform X1 [K12482]
Past1 (119634613): EH domain-containing protein 3 [K12483]
Vps45 (119639066): vacuolar protein sorting-associated protein 45 [K12479]
Rab10 (119637257): ras-related protein Rab-10 [K07903]
Rab8 (119637956): ras-related protein Rab-8A [K07901]
Rab35 (119634147): ras-related protein Rab-35 [K07876]
Rab11 (119638497): ras-related protein Rab-11A [K07904]
Rip11 (119636452): rab11 family-interacting protein 5 isoform X1 [K12484]
119639307: kinesin heavy chain-like [K10396; EC 5.6.1.3]
Khc (119642863): kinesin heavy chain [K10396; EC 5.6.1.3]
119644508: kinesin heavy chain-like [K10396; EC 5.6.1.3]
119644509: kinesin heavy chain-like [K10396; EC 5.6.1.3]
nuf (119631605): rab11 family-interacting protein 4B isoform X1 [K12485]
baz (119634654): partitioning defective 3 homolog isoform X1 [K04237]
par-6 (119639361): partitioning defective 6 homolog gamma [K06093]
aPKC (119639689): uncharacterized protein LOC119639689 isoform X1 [K06069; EC 2.7.11.13]

The pathway described above: Endocytosis - Glossina fuscipes (tsetse fly)
KEGG pathway gfs04144
Class: Cellular Processes > Transport and catabolism

Endocytosis is a mechanism for cells to remove ligands, nutrients, and plasma membrane (PM) proteins, and lipids from the cell surface, bringing them into the cell interior. Transmembrane proteins entering through clathrin-dependent endocytosis (CDE) have sequences in their cytoplasmic domains that bind to the APs (adaptor-related protein complexes) and enable their rapid removal from the PM. In addition to APs and clathrin, there are numerous accessory proteins including dynamin. Depending on the various proteins that enter the endosome membrane, these cargoes are sorted to distinct destinations. Some cargoes, such as nutrient receptors, are recycled back to the PM. Ubiquitylated membrane proteins, such as activated growth-factor receptors, are sorted into intraluminal vesicles and eventually end up in the lysosome lumen via multivesicular endosomes (MVEs). There are distinct mechanisms of clathrin-independent endocytosis (CIE) depending upon the cargo and the cell type.
